Organism: Struthio camelus australis. Proteins placed by automatic annotation (unreviewed entries).

Other members. Genes: N308_10624 (A0A093K674), N308_11732 (A0A093KE94)

Pathway: glycerol degradation via glycerol kinase pathway (polyol metabolism) in Struthio camelus australis.
